One subsystem of EMBL GEMs Thaumasiovibrio occultus C4II189, a genome-scale metabolic model of Thaumasiovibrio occultus C4II189: 4 reactions and 4 genes.
The model file names no subsystems; reactions are grouped by the subsystem or pathway that their identifiers have in BiGG, VMH, KEGG or MetaCyc, so a group may be only a fragment of its pathway.

- Reduced FMN + O2 + Taurine → Aminoacetaldehyde + FMN + H+ + H2O + Sulfite in the cytosol. FMNH2 dependent monooxygenase, no gene assigned.
- Aminoacetaldehyde + H2O + NAD+ → Glycine + 2 H+ + NADH in the cytosol. Aminoacetaldehyde oxidation, encoded by WP_086938568.1 or WP_086939366.1.
- 5 H+ + 3 NADPH + Sulfite → 3 H2O + Hydrogen sulfide + 3 NADP+ in the cytosol. Sulfite reductase (NADPH2) (EC 1.8.1.2), encoded by WP_086939467.1 and WP_086939468.1.
- 2 Reduced glutathione + Thiosulfate ⇌ Oxidized glutathione + Hydrogen sulfide + Sulfite in the cytosol. Thiosulfate Reductase (EC 2.8.1.3), no gene assigned.

Genes: WP_086938568.1, WP_086939366.1, WP_086939467.1, WP_086939468.1

Subsystem: Sulfur metabolism